Organism: Mus musculus
Source: Rat Genome Database disease ontology annotations
Evidence codes: ISO sequence orthology

Genes annotated directly (3):
- Cdkl5 (cyclin dependent kinase like 5): ISO from ClinVar PMID:15492925
- Mecp2 (methyl CpG binding protein 2): ISO from ClinVar PMID:11283202
- Smc1a (structural maintenance of chromosomes 1A): ISO from ClinVar PMID:25741868

Disease: Rett Syndrome, Atypical
Identifier: DOID:9001325
Parent terms: is a Rett syndrome
